Novobiocin biosynthesis - Yokenella regensburgei
KEGG pathway yre00401
Organism: Yokenella regensburgei (Prokaryotes > Bacteria > Enterobacteria > Yokenella)
Projected from a reference pathway through KEGG orthologs, so not all of it need apply to this organism.
Class: Metabolism > Biosynthesis of other secondary metabolites

## Reactions
- L-Tyrosine <=> 3-(4-Hydroxyphenyl)pyruvate. L-Tyrosine + 2-Oxoglutarate <=> 3-(4-Hydroxyphenyl)pyruvate + L-Glutamate (R00734, EC 2.6.1.1, 2.6.1.57, 2.6.1.9). Catalysed by aspartate aminotransferase: HEC60_01810; histidinol-phosphate aminotransferase: hisC (HEC60_09775); aromatic-amino-acid transaminase: tyrB (HEC60_19395).
- Prephenate => 3-(4-Hydroxyphenyl)pyruvate. Prephenate + NAD+ <=> 3-(4-Hydroxyphenyl)pyruvate + CO2 + NADH + H+ (R01728, EC 1.3.1.12). Catalysed by chorismate mutase / prephenate dehydrogenase: tyrA (HEC60_12300).
